Organism: Physcomitrium patens
Source: MapMan bin assignment (PLAZA 5.0)

Genes assigned to this bin (1):
- LOC112285835 (pre-mRNA cleavage factor Im 25 kDa subunit 2)

MapMan bin: RNA processing > RNA 3'-end processing > mRNA polyadenylation > Cleavage Factor I (CF-Im) complex > component CPFS5/CFIm25
Identifier: 16.3.1.4.1
Parent bin: RNA processing > RNA 3'-end processing > mRNA polyadenylation > Cleavage Factor I (CF-Im) complex
